# Starch and sucrose metabolism - Pseudothermotoga hypogea
KEGG pathway phy00500
Organism: Pseudothermotoga hypogea (Prokaryotes > Bacteria > Thermotogota > Pseudothermotoga)
Derived from the reference map by orthology, which does not show that the pathway is active here.
Only part of this genome's gene assignments is listed here.
Class: Metabolism > Carbohydrate metabolism

[Glycogen biosynthesis, glucose-1P => glycogen/starch (module M00854, complete in this genome)]
(1) D-Glucose 1-phosphate => UDP-glucose. Reaction R00289.
(2) UDP-glucose => Amylose. Reaction R00292.
(3) From the substrate of step 1: D-Glucose 1-phosphate => ADP-glucose. ATP + D-Glucose 1-phosphate <=> Diphosphate + ADP-glucose (R00948, EC 2.7.7.27). Catalysed by glucose-1-phosphate adenylyltransferase: AJ81_06745, AJ81_06750.
(4) ADP-glucose => Amylose. ADP-glucose + Amylose <=> ADP + Amylose (R02421, EC 2.4.1.21). Catalysed by starch synthase: AJ81_04545.
(5) Amylose <=> Starch (R02110, EC 2.4.1.18). Catalysed by 1,4-alpha-glucan branching enzyme: AJ81_03035.

[Further reactions]
- Starch => Maltodextrin. Starch + n H2O <=> (n+1) Maltodextrin (R11261, EC 3.2.1.68). Catalysed by isoamylase: AJ81_08690.
- Starch => D-Glucose 1-phosphate. Starch + Orthophosphate <=> Amylose + D-Glucose 1-phosphate (R02111, EC 2.4.1.1). Catalysed by pullulanase: AJ81_09520.
- D-Glucose => D-Glucose 6-phosphate. ATP + D-Glucose <=> ADP + D-Glucose 6-phosphate (R00299, EC 2.7.1.2). Catalysed by glucokinase: AJ81_00855.
- D-Glucose + ADP-glucose => alpha,alpha-Trehalose. ADP-glucose + D-Glucose <=> alpha,alpha-Trehalose + ADP (R08946, EC 2.4.1.245). Catalysed by trehalose synthase: AJ81_09270.
- D-Glucose + UDP-glucose => alpha,alpha-Trehalose. UDP-glucose + D-Glucose <=> alpha,alpha-Trehalose + UDP (R11306, EC 2.4.1.245). Catalysed by trehalose synthase: AJ81_09270.
- D-Glucose 6-phosphate <=> D-Fructose 6-phosphate (R00771, EC 5.3.1.9). Catalysed by glucose-6-phosphate isomerase: AJ81_05140.
- alpha-Maltose 1-phosphate => Amylose. alpha-Maltose 1-phosphate + Amylose(n) <=> Orthophosphate + Amylose(n+2) (R09994, EC 2.4.99.16). Catalysed by starch synthase (maltosyl-transferring): AJ81_09420.
- Cellobiose => D-Glucose. Cellobiose + H2O <=> 2 D-Glucose (R00306, EC 3.2.1.21). Catalysed by beta-glucosidase: AJ81_10125.
- 6-Phospho-beta-D-glucosyl-(1,4)-D-glucose => D-Glucose 6-phosphate + D-Glucose. 6-Phospho-beta-D-glucosyl-(1,4)-D-glucose + H2O <=> D-Glucose + D-Glucose 6-phosphate (R00839, EC 3.2.1.86). Catalysed by 6-phospho-beta-glucosidase: AJ81_01665.
- Cellulose => Cellodextrin. Cellulose + H2O <=> Cellulose + Cellodextrin (R11307, EC 3.2.1.4). Catalysed by endoglucanase: AJ81_08460.
- Cellodextrin => Cellobiose + D-Glucose. Cellodextrin + (n-2) H2O <=> (n-2) D-Glucose + Cellobiose (R02887, EC 3.2.1.21). Catalysed by beta-glucosidase: AJ81_10125.
- Cellodextrin <=> Cellobiose (R11308, EC 3.2.1.4). Catalysed by endoglucanase: AJ81_08460.
- beta-D-Glucoside => D-Glucose. beta-D-Glucoside + H2O <=> D-Glucose + ROH (R03527, EC 3.2.1.21). Catalysed by beta-glucosidase: AJ81_10125.

[Modules complete in this genome]
- Glycogen biosynthesis, glucose-1P => glycogen/starch (M00854)
